Organism: Larimichthys crocea. Proteins placed by automatic annotation (unreviewed entries).

Member: tRNA 4-demethylwyosine synthase (AdoMet-dependent) (EC 4.1.3.44). Genes: D5F01_LYC05896 (A0A6G0IUL3)
  N(1)-methylguanosine(37) in tRNA(Phe) + pyruvate + S-adenosyl-L-methionine = 4-demethylwyosine(37) in tRNA(Phe) + 5'-deoxyadenosine + L-methionine + CO2 + H2O [RHEA:36347]
Member: tRNA(Phe) 7-[(3-amino-3-carboxypropyl)-4-demethylwyosine(37)-N(4)]-methyltransferase (EC 2.1.1.282). Genes: D5F01_LYC11034 (A0A6G0IIT8)
  4-demethyl-7-[(3S)-3-amino-3-carboxypropyl]wyosine(37) in tRNA(Phe) + S-adenosyl-L-methionine = 7-[(3S)-3-amino-3-carboxypropyl]wyosine(37) in tRNA(Phe) + S-adenosyl-L-homocysteine + H(+) [RHEA:36635]
Member: tRNA(Phe) {7-[3-amino-3-(methoxycarbonyl)propyl]wyosine(37)-N}-methoxycarbonyltransferase (EC 2.3.1.231); tRNA(Phe) [7-(3-amino-3-carboxypropyl)wyosine(37)-O]-methyltransferase (EC 2.1.1.290). Genes: D5F01_LYC02252 (A0A6G0J8B2)
  7-[(3S)-(3-amino-3-methoxycarbonyl)propyl]wyosine(37) in tRNA(Phe) + S-adenosyl-L-methionine + CO2 = wybutosine(37) in tRNA(Phe) + S-adenosyl-L-homocysteine + 2 H(+) [RHEA:37119]
  7-[(3S)-3-amino-3-carboxypropyl]wyosine(37) in tRNA(Phe) + S-adenosyl-L-methionine = 7-[(3S)-(3-amino-3-methoxycarbonyl)propyl]wyosine(37) in tRNA(Phe) + S-adenosyl-L-homocysteine [RHEA:36903]

Pathway: wybutosine-tRNA(Phe) biosynthesis (trna modification) in Larimichthys crocea.
